Organism: Aquincola tertiaricarbonis RN12, genome GCF_023573145.1 (Betaproteobacteria); 2 of 2 orthologous groups of one pathway present.

- AceA, Isocitrate lyase (COG2224; EC 4.1.3.1): MW290_RS13155 (WP_250195102.1, 432 aa)
  D-threo-isocitrate = glyoxylate + succinate
- AceB, Malate synthase (COG2225; EC 2.3.3.9): MW290_RS31510 (WP_250198272.1, 730 aa)
  glyoxylate + acetyl-CoA + H2O = (S)-malate + CoA + H(+)

Pathway or system: TCA cycle, glyoxylate bypass.
